# Redox homeostasis > thiol-based redox regulation > thioredoxin activities > H-type thioredoxin

Organism: Aquilegia oxysepala
Source: MapMan bin assignment (PLAZA 5.0)

Genes assigned to this bin (6):
Aqoxy4G03291, Aqoxy1G03798, Aqoxy6G01225, Aqoxy3G03240, Aqoxy6G01224, Aqoxy3G00791

Identifier: 10.4.3.2
Parent bin: Redox homeostasis > thiol-based redox regulation > thioredoxin activities
